Protoheme biosynthesis in Cupriavidus taiwanensis LMG 19424

Class: Porphyrin-containing compound metabolism. Proteins placed by automatic annotation (unreviewed entries).

Other members. Genes: hemY (RALTA_A2400, B3R609)
